Organism: Cucumis melo
Source: PlantRegMap (part 4 of 4)
Method: promoter scan with the factor's binding motif, no further support

Genes with the motif in their promoter, continued:
MELO3C020743, MELO3C020744, MELO3C020745, MELO3C020747, MELO3C020749, MELO3C020752, MELO3C020758, MELO3C020767, MELO3C020773, MELO3C020775, MELO3C020781, MELO3C020787, MELO3C020788, MELO3C020797, MELO3C020800, MELO3C020801, MELO3C020802, MELO3C020803, MELO3C020804, MELO3C020805, MELO3C020806, MELO3C020812, MELO3C020813, MELO3C020819, MELO3C020822,
MELO3C020824, MELO3C020825, MELO3C020826, MELO3C020829, MELO3C020830, MELO3C020832, MELO3C020836, MELO3C020837, MELO3C020839, MELO3C020840, MELO3C020841, MELO3C020842, MELO3C020843, MELO3C020847, MELO3C020849, MELO3C020850, MELO3C020854, MELO3C020856, MELO3C020857, MELO3C020858, MELO3C020862, MELO3C020864, MELO3C020867, MELO3C020869, MELO3C020876,
MELO3C020878, MELO3C020880, MELO3C020883, MELO3C020884, MELO3C020885, MELO3C020886, MELO3C020888, MELO3C020889, MELO3C020894, MELO3C020899, MELO3C020901, MELO3C020904, MELO3C020905, MELO3C020907, MELO3C020910, MELO3C020911, MELO3C020913, MELO3C020915, MELO3C020916, MELO3C020919, MELO3C020920, MELO3C020924, MELO3C020932, MELO3C020934, MELO3C020935,
MELO3C020936, MELO3C020938, MELO3C020941, MELO3C020942, MELO3C020944, MELO3C020950, MELO3C020953, MELO3C020955, MELO3C020960, MELO3C020961, MELO3C020967, MELO3C020975, MELO3C020981, MELO3C020982, MELO3C020983, MELO3C020997, MELO3C021001, MELO3C021008, MELO3C021009, MELO3C021014, MELO3C021015, MELO3C021019, MELO3C021024, MELO3C021025, MELO3C021032,
MELO3C021033, MELO3C021037, MELO3C021043, MELO3C021047, MELO3C021052, MELO3C021054, MELO3C021057, MELO3C021058, MELO3C021061, MELO3C021075, MELO3C021077, MELO3C021080, MELO3C021085, MELO3C021094, MELO3C021096, MELO3C021097, MELO3C021100, MELO3C021101, MELO3C021106, MELO3C021111, MELO3C021113, MELO3C021118, MELO3C021120, MELO3C021121, MELO3C021124,
MELO3C021126, MELO3C021129, MELO3C021144, MELO3C021145, MELO3C021146, MELO3C021149, MELO3C021151, MELO3C021153, MELO3C021157, MELO3C021161, MELO3C021166, MELO3C021167, MELO3C021173, MELO3C021175, MELO3C021176, MELO3C021182, MELO3C021183, MELO3C021192, MELO3C021193, MELO3C021194, MELO3C021195, MELO3C021196, MELO3C021199, MELO3C021200, MELO3C021202,
MELO3C021205, MELO3C021206, MELO3C021210, MELO3C021211, MELO3C021215, MELO3C021219, MELO3C021221, MELO3C021225, MELO3C021226, MELO3C021227, MELO3C021230, MELO3C021232, MELO3C021233, MELO3C021237, MELO3C021239, MELO3C021241, MELO3C021242, MELO3C021243, MELO3C021246, MELO3C021247, MELO3C021251, MELO3C021252, MELO3C021258, MELO3C021260, MELO3C021267,
MELO3C021268, MELO3C021274, MELO3C021279, MELO3C021281, MELO3C021282, MELO3C021283, MELO3C021284, MELO3C021285, MELO3C021287, MELO3C021288, MELO3C021304, MELO3C021309, MELO3C021310, MELO3C021312, MELO3C021313, MELO3C021314, MELO3C021315, MELO3C021319, MELO3C021321, MELO3C021325, MELO3C021330, MELO3C021331, MELO3C021333, MELO3C021342, MELO3C021344,
MELO3C021360, MELO3C021362, MELO3C021363, MELO3C021366, MELO3C021373, MELO3C021374, MELO3C021380, MELO3C021382, MELO3C021385, MELO3C021392, MELO3C021393, MELO3C021394, MELO3C021395, MELO3C021399, MELO3C021403, MELO3C021404, MELO3C021407, MELO3C021408, MELO3C021413, MELO3C021421, MELO3C021424, MELO3C021427, MELO3C021430, MELO3C021436, MELO3C021438,
MELO3C021440, MELO3C021447, MELO3C021449, MELO3C021450, MELO3C021458, MELO3C021460, MELO3C021462, MELO3C021463, MELO3C021464, MELO3C021465, MELO3C021466, MELO3C021470, MELO3C021476, MELO3C021477, MELO3C021480, MELO3C021485, MELO3C021490, MELO3C021499, MELO3C021501, MELO3C021505, MELO3C021509, MELO3C021512, MELO3C021519, MELO3C021525, MELO3C021539,
MELO3C021542, MELO3C021544, MELO3C021545, MELO3C021551, MELO3C021553, MELO3C021554, MELO3C021563, MELO3C021569, MELO3C021570, MELO3C021571, MELO3C021572, MELO3C021574, MELO3C021578, MELO3C021579, MELO3C021581, MELO3C021586, MELO3C021590, MELO3C021591, MELO3C021593, MELO3C021601, MELO3C021602, MELO3C021606, MELO3C021608, MELO3C021614, MELO3C021616,
MELO3C021617, MELO3C021621, MELO3C021627, MELO3C021629, MELO3C021635, MELO3C021642, MELO3C021643, MELO3C021645, MELO3C021646, MELO3C021653, MELO3C021655, MELO3C021658, MELO3C021665, MELO3C021669, MELO3C021670, MELO3C021671, MELO3C021676, MELO3C021679, MELO3C021680, MELO3C021681, MELO3C021683, MELO3C021688, MELO3C021690, MELO3C021693, MELO3C021694,
MELO3C021703, MELO3C021706, MELO3C021707, MELO3C021709, MELO3C021715, MELO3C021720, MELO3C021722, MELO3C021727, MELO3C021729, MELO3C021730, MELO3C021734, MELO3C021735, MELO3C021736, MELO3C021747, MELO3C021749, MELO3C021759, MELO3C021762, MELO3C021763, MELO3C021768, MELO3C021769, MELO3C021773, MELO3C021779, MELO3C021782, MELO3C021788, MELO3C021789,
MELO3C021790, MELO3C021797, MELO3C021803, MELO3C021805, MELO3C021807, MELO3C021812, MELO3C021813, MELO3C021817, MELO3C021818, MELO3C021820, MELO3C021821, MELO3C021823, MELO3C021828, MELO3C021829, MELO3C021832, MELO3C021839, MELO3C021840, MELO3C021841, MELO3C021845, MELO3C021847, MELO3C021851, MELO3C021855, MELO3C021858, MELO3C021861, MELO3C021866,
MELO3C021870, MELO3C021874, MELO3C021877, MELO3C021886, MELO3C021890, MELO3C021892, MELO3C021894, MELO3C021895, MELO3C021896, MELO3C021898, MELO3C021899, MELO3C021901, MELO3C021903, MELO3C021904, MELO3C021906, MELO3C021909, MELO3C021913, MELO3C021914, MELO3C021917, MELO3C021919, MELO3C021923, MELO3C021927, MELO3C021930, MELO3C021936, MELO3C021942,
MELO3C021948, MELO3C021952, MELO3C021956, MELO3C021957, MELO3C021961, MELO3C021972, MELO3C021976, MELO3C021978, MELO3C021979, MELO3C021981, MELO3C021983, MELO3C021992, MELO3C021993, MELO3C021995, MELO3C021997, MELO3C022010, MELO3C022011, MELO3C022012, MELO3C022013, MELO3C022019, MELO3C022022, MELO3C022036, MELO3C022040, MELO3C022043, MELO3C022045,
MELO3C022050, MELO3C022051, MELO3C022054, MELO3C022056, MELO3C022057, MELO3C022058, MELO3C022059, MELO3C022060, MELO3C022065, MELO3C022069, MELO3C022071, MELO3C022072, MELO3C022075, MELO3C022076, MELO3C022082, MELO3C022083, MELO3C022084, MELO3C022085, MELO3C022086, MELO3C022088, MELO3C022089, MELO3C022090, MELO3C022095, MELO3C022098, MELO3C022100,
MELO3C022102, MELO3C022103, MELO3C022104, MELO3C022107, MELO3C022109, MELO3C022117, MELO3C022120, MELO3C022121, MELO3C022122, MELO3C022135, MELO3C022137, MELO3C022139, MELO3C022144, MELO3C022149, MELO3C022152, MELO3C022154, MELO3C022155, MELO3C022156, MELO3C022158, MELO3C022165, MELO3C022166, MELO3C022170, MELO3C022172, MELO3C022173, MELO3C022176,
MELO3C022179, MELO3C022183, MELO3C022185, MELO3C022187, MELO3C022193, MELO3C022195, MELO3C022199, MELO3C022204, MELO3C022205, MELO3C022209, MELO3C022210, MELO3C022213, MELO3C022214, MELO3C022219, MELO3C022221, MELO3C022226, MELO3C022227, MELO3C022231, MELO3C022232, MELO3C022243, MELO3C022244, MELO3C022246, MELO3C022248, MELO3C022250, MELO3C022251,
MELO3C022254, MELO3C022258, MELO3C022260, MELO3C022265, MELO3C022271, MELO3C022274, MELO3C022279, MELO3C022284, MELO3C022289, MELO3C022292, MELO3C022298, MELO3C022300, MELO3C022302, MELO3C022303, MELO3C022304, MELO3C022310, MELO3C022313, MELO3C022315, MELO3C022316, MELO3C022318, MELO3C022329, MELO3C022331, MELO3C022333, MELO3C022334, MELO3C022335,
MELO3C022339, MELO3C022340, MELO3C022342, MELO3C022343, MELO3C022345, MELO3C022347, MELO3C022348, MELO3C022349, MELO3C022350, MELO3C022351, MELO3C022354, MELO3C022355, MELO3C022356, MELO3C022357, MELO3C022358, MELO3C022370, MELO3C022372, MELO3C022374, MELO3C022382, MELO3C022383, MELO3C022389, MELO3C022394, MELO3C022400, MELO3C022403, MELO3C022404,
MELO3C022407, MELO3C022417, MELO3C022422, MELO3C022423, MELO3C022426, MELO3C022427, MELO3C022429, MELO3C022430, MELO3C022431, MELO3C022433, MELO3C022435, MELO3C022436, MELO3C022441, MELO3C022442, MELO3C022454, MELO3C022455, MELO3C022458, MELO3C022459, MELO3C022460, MELO3C022461, MELO3C022462, MELO3C022464, MELO3C022467, MELO3C022471, MELO3C022473,
MELO3C022475, MELO3C022479, MELO3C022481, MELO3C022484, MELO3C022485, MELO3C022486, MELO3C022487, MELO3C022488, MELO3C022491, MELO3C022495, MELO3C022496, MELO3C022505, MELO3C022507, MELO3C022510, MELO3C022512, MELO3C022513, MELO3C022515, MELO3C022516, MELO3C022517, MELO3C022518, MELO3C022520, MELO3C022521, MELO3C022529, MELO3C022532, MELO3C022533,
MELO3C022537, MELO3C022542, MELO3C022544, MELO3C022557, MELO3C022562, MELO3C022568, MELO3C022578, MELO3C022583, MELO3C022588, MELO3C022589, MELO3C022595, MELO3C022602, MELO3C022608, MELO3C022609, MELO3C022610, MELO3C022613, MELO3C022616, MELO3C022618, MELO3C022625, MELO3C022626, MELO3C022631, MELO3C022634, MELO3C022636, MELO3C022641, MELO3C022643,
MELO3C022647, MELO3C022648, MELO3C022649, MELO3C022651, MELO3C022652, MELO3C022655, MELO3C022658, MELO3C022663, MELO3C022664, MELO3C022665, MELO3C022668, MELO3C022669, MELO3C022671, MELO3C022672, MELO3C022676, MELO3C022677, MELO3C022678, MELO3C022682, MELO3C022685, MELO3C022688, MELO3C022694, MELO3C022695, MELO3C022698, MELO3C022702, MELO3C022707,
MELO3C022709, MELO3C022712, MELO3C022718, MELO3C022719, MELO3C022721, MELO3C022722, MELO3C022726, MELO3C022736, MELO3C022739, MELO3C022742, MELO3C022751, MELO3C022753, MELO3C022759, MELO3C022763, MELO3C022777, MELO3C022778, MELO3C022785, MELO3C022788, MELO3C022792, MELO3C022794, MELO3C022800, MELO3C022817, MELO3C022827, MELO3C022834, MELO3C022835,
MELO3C022837, MELO3C022841, MELO3C022843, MELO3C022845, MELO3C022846, MELO3C022847, MELO3C022854, MELO3C022858, MELO3C022859, MELO3C022868, MELO3C022876, MELO3C022878, MELO3C022882, MELO3C022886, MELO3C022889, MELO3C022897, MELO3C022923, MELO3C022924, MELO3C022930, MELO3C022932, MELO3C022939, MELO3C022945, MELO3C022960, MELO3C022964, MELO3C022966,
MELO3C022967, MELO3C022968, MELO3C022972, MELO3C022975, MELO3C022977, MELO3C022979, MELO3C022982, MELO3C022983, MELO3C022984, MELO3C022989, MELO3C022991, MELO3C022993, MELO3C022994, MELO3C022997, MELO3C023001, MELO3C023003, MELO3C023009, MELO3C023012, MELO3C023014, MELO3C023015, MELO3C023019, MELO3C023020, MELO3C023021, MELO3C023022, MELO3C023031,
MELO3C023032, MELO3C023033, MELO3C023034, MELO3C023042, MELO3C023043, MELO3C023046, MELO3C023048, MELO3C023049, MELO3C023050, MELO3C023059, MELO3C023060, MELO3C023061, MELO3C023065, MELO3C023066, MELO3C023067, MELO3C023068, MELO3C023070, MELO3C023071, MELO3C023074, MELO3C023087, MELO3C023088, MELO3C023093, MELO3C023096, MELO3C023098, MELO3C023101,
MELO3C023104, MELO3C023109, MELO3C023110, MELO3C023115, MELO3C023121, MELO3C023122, MELO3C023123, MELO3C023130, MELO3C023131, MELO3C023133, MELO3C023135, MELO3C023136, MELO3C023137, MELO3C023144, MELO3C023146, MELO3C023147, MELO3C023149, MELO3C023160, MELO3C023164, MELO3C023168, MELO3C023173, MELO3C023181, MELO3C023184, MELO3C023186, MELO3C023190,
MELO3C023195, MELO3C023205, MELO3C023207, MELO3C023208, MELO3C023209, MELO3C023213, MELO3C023217, MELO3C023219, MELO3C023231, MELO3C023234, MELO3C023238, MELO3C023244, MELO3C023253, MELO3C023254, MELO3C023255, MELO3C023256, MELO3C023257, MELO3C023260, MELO3C023263, MELO3C023264, MELO3C023266, MELO3C023267, MELO3C023268, MELO3C023269, MELO3C023270,
MELO3C023273, MELO3C023274, MELO3C023279, MELO3C023290, MELO3C023292, MELO3C023293, MELO3C023308, MELO3C023310, MELO3C023314, MELO3C023316, MELO3C023317, MELO3C023318, MELO3C023320, MELO3C023321, MELO3C023322, MELO3C023324, MELO3C023329, MELO3C023332, MELO3C023333, MELO3C023335, MELO3C023339, MELO3C023345, MELO3C023347, MELO3C023351, MELO3C023353,
MELO3C023356, MELO3C023357, MELO3C023364, MELO3C023368, MELO3C023370, MELO3C023371, MELO3C023372, MELO3C023374, MELO3C023378, MELO3C023380, MELO3C023388, MELO3C023392, MELO3C023395, MELO3C023397, MELO3C023401, MELO3C023404, MELO3C023406, MELO3C023408, MELO3C023409, MELO3C023411, MELO3C023416, MELO3C023417, MELO3C023419, MELO3C023424, MELO3C023425,
MELO3C023427, MELO3C023434, MELO3C023443, MELO3C023444, MELO3C023448, MELO3C023450, MELO3C023454, MELO3C023456, MELO3C023457, MELO3C023458, MELO3C023459, MELO3C023462, MELO3C023464, MELO3C023465, MELO3C023473, MELO3C023479, MELO3C023483, MELO3C023484, MELO3C023485, MELO3C023486, MELO3C023488, MELO3C023492, MELO3C023493, MELO3C023494, MELO3C023496,
MELO3C023498, MELO3C023499, MELO3C023515, MELO3C023516, MELO3C023521, MELO3C023523, MELO3C023524, MELO3C023525, MELO3C023526, MELO3C023528, MELO3C023533, MELO3C023536, MELO3C023537, MELO3C023538, MELO3C023539, MELO3C023540, MELO3C023541, MELO3C023544, MELO3C023546, MELO3C023547, MELO3C023549, MELO3C023550, MELO3C023551, MELO3C023554, MELO3C023555,
MELO3C023557, MELO3C023558, MELO3C023560, MELO3C023562, MELO3C023564, MELO3C023565, MELO3C023569, MELO3C023570, MELO3C023571, MELO3C023574, MELO3C023582, MELO3C023595, MELO3C023596, MELO3C023598, MELO3C023599, MELO3C023600, MELO3C023601, MELO3C023603, MELO3C023625, MELO3C023627, MELO3C023633, MELO3C023635, MELO3C023640, MELO3C023641, MELO3C023642,
MELO3C023649, MELO3C023661, MELO3C023663, MELO3C023665, MELO3C023667, MELO3C023668, MELO3C023671, MELO3C023674, MELO3C023675, MELO3C023678, MELO3C023685, MELO3C023686, MELO3C023688, MELO3C023700, MELO3C023701, MELO3C023703, MELO3C023704, MELO3C023707, MELO3C023710, MELO3C023711, MELO3C023713, MELO3C023717, MELO3C023719, MELO3C023723, MELO3C023724,
MELO3C023733, MELO3C023741, MELO3C023744, MELO3C023745, MELO3C023762, MELO3C023764, MELO3C023766, MELO3C023770, MELO3C023772, MELO3C023777, MELO3C023778, MELO3C023781, MELO3C023786, MELO3C023796, MELO3C023799, MELO3C023803, MELO3C023804, MELO3C023805, MELO3C023807, MELO3C023809, MELO3C023810, MELO3C023812, MELO3C023814, MELO3C023817, MELO3C023818,
MELO3C023821, MELO3C023822, MELO3C023826, MELO3C023827, MELO3C023829, MELO3C023830, MELO3C023840, MELO3C023851, MELO3C023852, MELO3C023853, MELO3C023854, MELO3C023860, MELO3C023863, MELO3C023864, MELO3C023866, MELO3C023867, MELO3C023869, MELO3C023874, MELO3C023876, MELO3C023881, MELO3C023884, MELO3C023888, MELO3C023889, MELO3C023890, MELO3C023892,
MELO3C023893, MELO3C023900, MELO3C023910, MELO3C023918, MELO3C023929, MELO3C023934, MELO3C023936, MELO3C023941, MELO3C023943, MELO3C023947, MELO3C023949, MELO3C023950, MELO3C023952, MELO3C023956, MELO3C023957, MELO3C023960, MELO3C023961, MELO3C023964, MELO3C023967, MELO3C023971, MELO3C023979, MELO3C023981, MELO3C023982, MELO3C023983, MELO3C023986,
MELO3C023989, MELO3C023990, MELO3C023995, MELO3C024001, MELO3C024004, MELO3C024005, MELO3C024007, MELO3C024009, MELO3C024011, MELO3C024014, MELO3C024020, MELO3C024021, MELO3C024022, MELO3C024023, MELO3C024028, MELO3C024036, MELO3C024042, MELO3C024045, MELO3C024046, MELO3C024059, MELO3C024060, MELO3C024062, MELO3C024071, MELO3C024073, MELO3C024075,
MELO3C024077, MELO3C024080, MELO3C024081, MELO3C024083, MELO3C024091, MELO3C024097, MELO3C024101, MELO3C024103, MELO3C024105, MELO3C024106, MELO3C024110, MELO3C024114, MELO3C024115, MELO3C024118, MELO3C024120, MELO3C024123, MELO3C024124, MELO3C024126, MELO3C024134, MELO3C024135, MELO3C024137, MELO3C024143, MELO3C024145, MELO3C024147, MELO3C024150,
MELO3C024153, MELO3C024165, MELO3C024166, MELO3C024168, MELO3C024172, MELO3C024176, MELO3C024186, MELO3C024190, MELO3C024201, MELO3C024207, MELO3C024208, MELO3C024209, MELO3C024211, MELO3C024214, MELO3C024219, MELO3C024224, MELO3C024226, MELO3C024230, MELO3C024231, MELO3C024234, MELO3C024235, MELO3C024237, MELO3C024239, MELO3C024240, MELO3C024248,
MELO3C024253, MELO3C024256, MELO3C024263, MELO3C024265, MELO3C024271, MELO3C024288, MELO3C024292, MELO3C024302, MELO3C024304, MELO3C024307, MELO3C024312, MELO3C024316, MELO3C024320, MELO3C024323, MELO3C024335, MELO3C024336, MELO3C024340, MELO3C024344, MELO3C024348, MELO3C024350, MELO3C024355, MELO3C024362, MELO3C024363, MELO3C024366, MELO3C024367,
MELO3C024371, MELO3C024372, MELO3C024376, MELO3C024378, MELO3C024379, MELO3C024381, MELO3C024385, MELO3C024388, MELO3C024389, MELO3C024390, MELO3C024391, MELO3C024393, MELO3C024399, MELO3C024401, MELO3C024403, MELO3C024407, MELO3C024410, MELO3C024412, MELO3C024413, MELO3C024414, MELO3C024417, MELO3C024421, MELO3C024422, MELO3C024426, MELO3C024429,
MELO3C024431, MELO3C024432, MELO3C024433, MELO3C024434, MELO3C024435, MELO3C024441, MELO3C024443, MELO3C024444, MELO3C024452, MELO3C024456, MELO3C024457, MELO3C024458, MELO3C024462, MELO3C024472, MELO3C024473, MELO3C024476, MELO3C024478, MELO3C024482, MELO3C024483, MELO3C024488, MELO3C024494, MELO3C024496, MELO3C024500, MELO3C024503, MELO3C024504,
MELO3C024508, MELO3C024509, MELO3C024513, MELO3C024516, MELO3C024521, MELO3C024525, MELO3C024528, MELO3C024533, MELO3C024557, MELO3C024565, MELO3C024566, MELO3C024567, MELO3C024569, MELO3C024572, MELO3C024575, MELO3C024577, MELO3C024583, MELO3C024584, MELO3C024586, MELO3C024591, MELO3C024592, MELO3C024595, MELO3C024603, MELO3C024616, MELO3C024618,
MELO3C024620, MELO3C024621, MELO3C024624, MELO3C024626, MELO3C024628, MELO3C024633, MELO3C024639, MELO3C024641, MELO3C024646, MELO3C024647, MELO3C024651, MELO3C024652, MELO3C024655, MELO3C024656, MELO3C024658, MELO3C024660, MELO3C024667, MELO3C024669, MELO3C024672, MELO3C024673, MELO3C024683, MELO3C024686, MELO3C024690, MELO3C024691, MELO3C024698,
MELO3C024699, MELO3C024701, MELO3C024704, MELO3C024705, MELO3C024708, MELO3C024710, MELO3C024714, MELO3C024718, MELO3C024719, MELO3C024720, MELO3C024721, MELO3C024724, MELO3C024725, MELO3C024729, MELO3C024738, MELO3C024749, MELO3C024750, MELO3C024751, MELO3C024754, MELO3C024760, MELO3C024771, MELO3C024773, MELO3C024787, MELO3C024788, MELO3C024789,
MELO3C024792, MELO3C024794, MELO3C024795, MELO3C024796, MELO3C024799, MELO3C024800, MELO3C024805, MELO3C024809, MELO3C024814, MELO3C024815, MELO3C024821, MELO3C024822, MELO3C024824, MELO3C024827, MELO3C024828, MELO3C024832, MELO3C024840, MELO3C024843, MELO3C024844, MELO3C024847, MELO3C024851, MELO3C024854, MELO3C024859, MELO3C024861, MELO3C024865,
MELO3C024866, MELO3C024870, MELO3C024873, MELO3C024874, MELO3C024878, MELO3C024880, MELO3C024882, MELO3C024884, MELO3C024890, MELO3C024893, MELO3C024894, MELO3C024898, MELO3C024899, MELO3C024900, MELO3C024902, MELO3C024904, MELO3C024909, MELO3C024920, MELO3C024926, MELO3C024928, MELO3C024930, MELO3C024932, MELO3C024935, MELO3C024936, MELO3C024938,
MELO3C024940, MELO3C024946, MELO3C024947, MELO3C024949, MELO3C024959, MELO3C024960, MELO3C024962, MELO3C024963, MELO3C024965, MELO3C024968, MELO3C024969, MELO3C024970, MELO3C024972, MELO3C024978, MELO3C024986, MELO3C024993, MELO3C024997, MELO3C025013, MELO3C025014, MELO3C025015, MELO3C025024, MELO3C025029, MELO3C025030, MELO3C025032, MELO3C025039,
MELO3C025041, MELO3C025051, MELO3C025053, MELO3C025055, MELO3C025056, MELO3C025057, MELO3C025061, MELO3C025069, MELO3C025077, MELO3C025079, MELO3C025080, MELO3C025082, MELO3C025086, MELO3C025091, MELO3C025095, MELO3C025097, MELO3C025099, MELO3C025100, MELO3C025101, MELO3C025102, MELO3C025103, MELO3C025107, MELO3C025109, MELO3C025110, MELO3C025113,
MELO3C025115, MELO3C025116, MELO3C025117, MELO3C025118, MELO3C025120, MELO3C025130, MELO3C025131, MELO3C025137, MELO3C025140, MELO3C025141, MELO3C025143, MELO3C025151, MELO3C025152, MELO3C025153, MELO3C025158, MELO3C025160, MELO3C025166, MELO3C025167, MELO3C025174, MELO3C025175, MELO3C025181, MELO3C025183, MELO3C025184, MELO3C025185, MELO3C025187,
MELO3C025189, MELO3C025190, MELO3C025195, MELO3C025196, MELO3C025201, MELO3C025202, MELO3C025205, MELO3C025206, MELO3C025209, MELO3C025211, MELO3C025212, MELO3C025223, MELO3C025225, MELO3C025227, MELO3C025230, MELO3C025233, MELO3C025243, MELO3C025246, MELO3C025247, MELO3C025248, MELO3C025251, MELO3C025253, MELO3C025259, MELO3C025262, MELO3C025269,
MELO3C025274, MELO3C025278, MELO3C025282, MELO3C025285, MELO3C025287, MELO3C025288, MELO3C025289, MELO3C025291, MELO3C025292, MELO3C025295, MELO3C025298, MELO3C025302, MELO3C025308, MELO3C025309, MELO3C025310, MELO3C025312, MELO3C025317, MELO3C025321, MELO3C025322, MELO3C025324, MELO3C025334, MELO3C025335, MELO3C025343, MELO3C025346, MELO3C025349,
MELO3C025355, MELO3C025356, MELO3C025360, MELO3C025364, MELO3C025365, MELO3C025366, MELO3C025367, MELO3C025368, MELO3C025369, MELO3C025370, MELO3C025376, MELO3C025384, MELO3C025386, MELO3C025388, MELO3C025389, MELO3C025390, MELO3C025395, MELO3C025404, MELO3C025407, MELO3C025408, MELO3C025411, MELO3C025424, MELO3C025425, MELO3C025427, MELO3C025433,
MELO3C025437, MELO3C025445, MELO3C025454, MELO3C025460, MELO3C025461, MELO3C025463, MELO3C025464, MELO3C025466, MELO3C025467, MELO3C025470, MELO3C025475, MELO3C025477, MELO3C025478, MELO3C025486, MELO3C025489, MELO3C025497, MELO3C025499, MELO3C025505, MELO3C025516, MELO3C025517, MELO3C025523, MELO3C025527, MELO3C025529, MELO3C025536, MELO3C025540,
MELO3C025543, MELO3C025555, MELO3C025558, MELO3C025561, MELO3C025562, MELO3C025567, MELO3C025568, MELO3C025569, MELO3C025574, MELO3C025578, MELO3C025579, MELO3C025580, MELO3C025581, MELO3C025582, MELO3C025584, MELO3C025585, MELO3C025588, MELO3C025589, MELO3C025590, MELO3C025593, MELO3C025595, MELO3C025596, MELO3C025598, MELO3C025599, MELO3C025601,
MELO3C025602, MELO3C025605, MELO3C025608, MELO3C025611, MELO3C025613, MELO3C025615, MELO3C025620, MELO3C025627, MELO3C025629, MELO3C025631, MELO3C025633, MELO3C025634, MELO3C025635, MELO3C025638, MELO3C025641, MELO3C025643, MELO3C025646, MELO3C025650, MELO3C025655, MELO3C025660, MELO3C025671, MELO3C025684, MELO3C025690, MELO3C025698, MELO3C025700,
MELO3C025702, MELO3C025707, MELO3C025709, MELO3C025710, MELO3C025714, MELO3C025722, MELO3C025724, MELO3C025725, MELO3C025728, MELO3C025734, MELO3C025737, MELO3C025740, MELO3C025741, MELO3C025742, MELO3C025745, MELO3C025750, MELO3C025758, MELO3C025763, MELO3C025767, MELO3C025769, MELO3C025771, MELO3C025772, MELO3C025773, MELO3C025774, MELO3C025777,
MELO3C025780, MELO3C025781, MELO3C025784, MELO3C025791, MELO3C025796, MELO3C025804, MELO3C025805, MELO3C025806, MELO3C025807, MELO3C025808, MELO3C025810, MELO3C025811, MELO3C025814, MELO3C025821, MELO3C025827, MELO3C025832, MELO3C025833, MELO3C025834, MELO3C025838, MELO3C025843, MELO3C025844, MELO3C025846, MELO3C025850, MELO3C025856, MELO3C025858,
MELO3C025859, MELO3C025860, MELO3C025863, MELO3C025864, MELO3C025865, MELO3C025866, MELO3C025868, MELO3C025869, MELO3C025870, MELO3C025871, MELO3C025875, MELO3C025876, MELO3C025879, MELO3C025882, MELO3C025884, MELO3C025890, MELO3C025892, MELO3C025896, MELO3C025900, MELO3C025901, MELO3C025903, MELO3C025904, MELO3C025906, MELO3C025908, MELO3C025919,
MELO3C025922, MELO3C025923, MELO3C025925, MELO3C025927, MELO3C025933, MELO3C025940, MELO3C025943, MELO3C025949, MELO3C025954, MELO3C025955, MELO3C025962, MELO3C025964, MELO3C025971, MELO3C025972, MELO3C025973, MELO3C025975, MELO3C025977, MELO3C025982, MELO3C025984, MELO3C025987, MELO3C025994, MELO3C025995, MELO3C025996, MELO3C025998, MELO3C026000,
MELO3C026007, MELO3C026008, MELO3C026010, MELO3C026011, MELO3C026013, MELO3C026014, MELO3C026018, MELO3C026026, MELO3C026027, MELO3C026029, MELO3C026034, MELO3C026036, MELO3C026037, MELO3C026041, MELO3C026043, MELO3C026046, MELO3C026050, MELO3C026052, MELO3C026053, MELO3C026057, MELO3C026061, MELO3C026067, MELO3C026068, MELO3C026070, MELO3C026071,
MELO3C026073, MELO3C026075, MELO3C026077, MELO3C026080, MELO3C026081, MELO3C026085, MELO3C026088, MELO3C026094, MELO3C026099, MELO3C026108, MELO3C026113, MELO3C026118, MELO3C026120, MELO3C026129, MELO3C026131, MELO3C026134, MELO3C026145, MELO3C026148, MELO3C026150, MELO3C026152, MELO3C026153, MELO3C026156, MELO3C026157, MELO3C026158, MELO3C026159,
MELO3C026161, MELO3C026166, MELO3C026169, MELO3C026175, MELO3C026176, MELO3C026177, MELO3C026180, MELO3C026183, MELO3C026185, MELO3C026186, MELO3C026187, MELO3C026188, MELO3C026189, MELO3C026192, MELO3C026193, MELO3C026195, MELO3C026199, MELO3C026200, MELO3C026201, MELO3C026202, MELO3C026204, MELO3C026206, MELO3C026210, MELO3C026211, MELO3C026216,
MELO3C026222, MELO3C026227, MELO3C026236, MELO3C026240, MELO3C026243, MELO3C026252, MELO3C026260, MELO3C026262, MELO3C026264, MELO3C026266, MELO3C026271, MELO3C026272, MELO3C026273, MELO3C026274, MELO3C026276, MELO3C026277, MELO3C026278, MELO3C026287, MELO3C026289, MELO3C026291, MELO3C026292, MELO3C026293, MELO3C026299, MELO3C026300, MELO3C026301,
MELO3C026306, MELO3C026307, MELO3C026309, MELO3C026310, MELO3C026318, MELO3C026320, MELO3C026323, MELO3C026324, MELO3C026335, MELO3C026337, MELO3C026342, MELO3C026346, MELO3C026347, MELO3C026351, MELO3C026355, MELO3C026359, MELO3C026363, MELO3C026364, MELO3C026374, MELO3C026379, MELO3C026385, MELO3C026388, MELO3C026392, MELO3C026393, MELO3C026394,
MELO3C026404, MELO3C026406, MELO3C026413, MELO3C026415, MELO3C026424, MELO3C026425, MELO3C026431, MELO3C026432, MELO3C026436, MELO3C026440, MELO3C026442, MELO3C026457, MELO3C026459, MELO3C026460, MELO3C026462, MELO3C026469, MELO3C026470, MELO3C026472, MELO3C026475, MELO3C026476, MELO3C026485, MELO3C026487, MELO3C026496, MELO3C026502, MELO3C026503,
MELO3C026508, MELO3C026509, MELO3C026511, MELO3C026512, MELO3C026514, MELO3C026515, MELO3C026518, MELO3C026519, MELO3C026522, MELO3C026526, MELO3C026528, MELO3C026531, MELO3C026534, MELO3C026537, MELO3C026543, MELO3C026545, MELO3C026546, MELO3C026547, MELO3C026548, MELO3C026550, MELO3C026553, MELO3C026557, MELO3C026558, MELO3C026564, MELO3C026566,
MELO3C026570, MELO3C026572, MELO3C026573, MELO3C026578, MELO3C026581, MELO3C026585, MELO3C026587, MELO3C026588, MELO3C026590, MELO3C026594, MELO3C026597, MELO3C026598, MELO3C026600, MELO3C026601, MELO3C026612, MELO3C026613, MELO3C026615, MELO3C026621, MELO3C026624, MELO3C026625, MELO3C026629, MELO3C026630, MELO3C026631, MELO3C026633, MELO3C026635,
MELO3C026638, MELO3C026639, MELO3C026643, MELO3C026659, MELO3C026665, MELO3C026666, MELO3C026676, MELO3C026677, MELO3C026680, MELO3C026681, MELO3C026685, MELO3C026696, MELO3C026698, MELO3C026701, MELO3C026703, MELO3C026705, MELO3C026713, MELO3C026717, MELO3C026722, MELO3C026724, MELO3C026727, MELO3C026730, MELO3C026732, MELO3C026740, MELO3C026741,
MELO3C026749, MELO3C026753, MELO3C026754, MELO3C026755, MELO3C026757, MELO3C026761, MELO3C026764, MELO3C026765, MELO3C026766, MELO3C026768, MELO3C026773, MELO3C026774, MELO3C026776, MELO3C026778, MELO3C026787, MELO3C026788, MELO3C026790, MELO3C026792, MELO3C026795, MELO3C026801, MELO3C026803, MELO3C026806, MELO3C026814, MELO3C026820, MELO3C026824,
MELO3C026827, MELO3C026830, MELO3C026832, MELO3C026833, MELO3C026834, MELO3C026835, MELO3C026839, MELO3C026843, MELO3C026848, MELO3C026851, MELO3C026852, MELO3C026868, MELO3C026870, MELO3C026873, MELO3C026874, MELO3C026875, MELO3C026879, MELO3C026880, MELO3C026883, MELO3C026884, MELO3C026885, MELO3C026886, MELO3C026889, MELO3C026892, MELO3C026893,
MELO3C026896, MELO3C026901, MELO3C026906, MELO3C026910, MELO3C026918, MELO3C026923, MELO3C026927, MELO3C026930, MELO3C026931, MELO3C026932, MELO3C026938, MELO3C026945, MELO3C026947, MELO3C026948, MELO3C026950, MELO3C026952, MELO3C026954, MELO3C026955, MELO3C026959, MELO3C026964, MELO3C026966, MELO3C026967, MELO3C026974, MELO3C026988, MELO3C026989,
MELO3C026998, MELO3C027000, MELO3C027001, MELO3C027008, MELO3C027009, MELO3C027011, MELO3C027015, MELO3C027019, MELO3C027026, MELO3C027028, MELO3C027032, MELO3C027034, MELO3C027038, MELO3C027042, MELO3C027046, MELO3C027047, MELO3C027052, MELO3C027057, MELO3C027061, MELO3C027068, MELO3C027073, MELO3C027077, MELO3C027082, MELO3C027088, MELO3C027091,
MELO3C027100, MELO3C027101, MELO3C027103, MELO3C027104, MELO3C027117, MELO3C027120, MELO3C027126, MELO3C027134, MELO3C027136, MELO3C027138, MELO3C027142, MELO3C027143, MELO3C027158, MELO3C027169, MELO3C027171, MELO3C027175, MELO3C027185, MELO3C027186, MELO3C027190, MELO3C027197, MELO3C027199, MELO3C027208, MELO3C027224, MELO3C027227, MELO3C027244,
MELO3C027254, MELO3C027256, MELO3C027257, MELO3C027260, MELO3C027266, MELO3C027271, MELO3C027273, MELO3C027275, MELO3C027276, MELO3C027278, MELO3C027283, MELO3C027287, MELO3C027289, MELO3C027290, MELO3C027296, MELO3C027299, MELO3C027301, MELO3C027324, MELO3C027329, MELO3C027334, MELO3C027337, MELO3C027354, MELO3C027357, MELO3C027362, MELO3C027363,
MELO3C027380, MELO3C027391, MELO3C027393, MELO3C027396, MELO3C027402, MELO3C027412, MELO3C027416, MELO3C027418, MELO3C027419, MELO3C027421

Regulon: MELO3C005298 targets
